Organism: Manihot esculenta
Source: MapMan bin assignment (MapMan store resource 540)

Genes assigned to this bin (3):
- LOC110626553 (UDP-D-apiose/UDP-D-xylose synthase 2)
- LOC110614121 (UDP-D-apiose/UDP-D-xylose synthase 2)
- LOC110625749 (UDP-D-apiose/UDP-D-xylose synthase 2)

MapMan bin: Carbohydrate metabolism > nucleotide sugar biosynthesis > UDP-D-xylose biosynthesis > UDP-D-apiose / UPD-D-xylose synthetase
Identifier: 3.13.5.2
Parent bin: Carbohydrate metabolism > nucleotide sugar biosynthesis > UDP-D-xylose biosynthesis
